# Protein modification > cysteine disulfide formation > mitochondrion > sulfhydryl oxidase (ERV1)

Organism: Beta vulgaris subsp. vulgaris
Source: MapMan bin assignment (MapMan store resource 534)

Genes assigned to this bin (1):
- bv8_190360_mmfa

Identifier: 18.12.3.1
Parent bin: Protein modification > cysteine disulfide formation > mitochondrion
